AGORA2 Bartonella quintana RM 11: Reactions with no subsystem
Organism: Bartonella quintana RM 11
8 reactions and 2 genes.

- ADP [cytosol] + 4 H+ [periplasm] + phosphate [cytosol] → ATP [cytosol] + H2O [cytosol] + 3 H+ [cytosol]. ATP synthase (four protons for one ATP), periplasmatic, no gene assigned.
- H+ + NADH + Riboflavin → NAD+ + Reduced riboflavin in the cytosol. flavin reductase (NAD) (EC 1.5.1.36, 1.5.1.41), encoded by RM11_RS01480.
- Reduced ferredoxin + NADP+ ⇌ Oxidized ferredoxin + H+ + NADPH in the cytosol. ferredoxin oxidoreductase (EC 1.18.1.2), encoded by MF1_RS04925 [WP_014924362.1].
- 4.5 H+ [cytosol] + NADH [cytosol] + Ubiquinone-8 [cytosol] → 3.5 H+ [periplasm] + NAD+ [cytosol] + Ubiquinol-8 [cytosol]. NADH dehydrogenase (ubiquinone-8 & 3.5 protons), periplasmatic, no gene assigned.
- 2-Demethylmenaquinone 8 [cytosol] + 3.8 H+ [cytosol] + NADH [cytosol] → 2-Demethylmenaquinol 8 [cytosol] + 2.8 H+ [periplasm] + NAD+ [cytosol]. NADH dehydrogenase (demethylmenaquinone-8 & 2.8 protons), periplasmatic, no gene assigned.
- 4 H+ [cytosol] + Menaquinol 8 [cytosol] + 0.5 O2 [cytosol] → H2O [cytosol] + 4 H+ [periplasm] + Menaquinone 8 [cytosol]. Cytochrome oxidase, proton pump (Menaquinol), periplasmatic, no gene assigned.
- 3 H+ [cytosol] + Menaquinone 8 [cytosol] + NADH [cytosol] → 2 H+ [periplasm] + Menaquinol 8 [cytosol] + NAD+ [cytosol]. NADH dehydrogenase (menaquinone-8 & 2 protons), periplasmatic, no gene assigned.
- 0.0079397 10-Formyltetrahydrofolate + 0.0079397 2-Demethylmenaquinone 8 + 0.0079397 5-Methyltetrahydrofolate + 0.0079397 acyl carrier protein + 0.0018061 Peptidoglycan polymer (n subunits) + 0.0079397 Adenosylcobalamin + 0.26756 L-alanine + 0.0079397 S-Adenosyl-L-methionine + 0.1934 L-arginine + 0.14833 L-asparagine + 0.14833 L-aspartate + 41.2914 ATP + 0.0079397 calcium(2+) + 0.0079397 Chloride + 0.0085871 cardiolipin (tetraoctadecanoyl, n-C18:0) + 0.0085871 cardiolipin (14-methyl-hexadecanoyl, anteiso-C17) + 0.0085871 cardiolipin (15-methyl-hexadecanoyl, iso-C17) + 0.0079397 CoA + 0.0079397 Co2+ + 0.025039 core oligosaccharide lipid A + 0.026124 CTP + 0.0079397 Cu2+ + 0.056954 L-cysteine + 0.016448 dATP + 0.010428 dCTP + 0.010428 dGTP + DNA replication + 0.016448 dTTP + 0.0079397 FAD + 0.0079397 Fe2+ + 0.0079397 Fe3+ + 0.261 L-glutamine + 0.261 L-glutamate + 0.40933 Glycine + 0.0079397 Reduced glutathione + 0.042403 GTP + 41.257 H+ + 0.081948 L-histidine + 0.27043 L-isoleucine + 0.0079397 potassium + 0.02504 KDO(2)-lipid IV(A) with laurate + 0.34746 L-leucine + 0.3237 L-lysine + 0.1135 L-methionine + 0.0079397 magnesium + 0.0079397 Mn2+ + 0.0079397 Menaquinone 8 + 0.0079397 NAD+ + 0.0079397 NADP+ + 0.0085871 phosphatidylethanolamine (dioctadecanoyl, n-C18:0) + 0.0085871 Phosphatidylethanolamine (14-methyl-hexadecanoyl, anteiso-C17) + 0.0085871 Phosphatidylethanolamine (15-methyl-hexadecanoyl, iso-C17) + 0.0085871 Phosphatidylglycerol (dioctadecanoyl, n-C18:0) + 0.0085871 Phosphatidylglycerol (14-methyl-hexadecanoyl, anteiso-C17) + 0.0085871 Phosphatidylglycerol (15-methyl-hexadecanoyl, iso-C17) + 0.17619 L-phenylalanine + 0.0079397 Protoheme + 0.16103 L-proline + Protein biosynthesis + 0.0079397 Putrescine + 0.0079397 Pyridoxal 5-phosphate + 0.0079397 Ubiquinone-8 + 0.0079397 Riboflavin + RNA transcription + 0.21675 L-serine + 0.0079397 Siroheme + 0.0079397 sulfate + 0.0079397 Spermidine + 0.0079397 5,6,7,8-Tetrahydrofolate + 0.0079397 Thiamine diphosphate + 0.18684 L-threonine + 0.054496 L-tryptophan + 0.11104 L-tyrosine + 0.0018061 Undecaprenyl diphosphate + 0.028225 UTP + 0.30772 L-valine + 0.0079397 Zinc → 0.0072242 Peptidoglycan polymer (n-1 subunits) + 41.257 ADP + 0.0079397 apoprotein + Produced biomass + 0.0079397 Cobinamide + 0.0079397 5,6-Dimethylbenzimidazole + 45.354 H2O + 41.2491 phosphate + 0.1849 Diphosphate in the cytosol. bio1, no gene assigned.

Genes: RM11_RS01480, MF1_RS04925